Pectin degradation in Paracoccus onubensis

Class: Glycan metabolism. Proteins placed by automatic annotation (unreviewed entries).

Sub-pathway: 2-dehydro-3-deoxy-D-gluconate from pectin
Step 4 of 5: 5-dehydro-4-deoxy-D-glucuronate isomerase (EC 5.3.1.17). Genes: kduI (D3P04_17330, A0A418SQG8)
  5-dehydro-4-deoxy-D-glucuronate = 3-deoxy-D-glycero-2,5-hexodiulosonate [RHEA:23896]
